# Lipid metabolism > fatty acid biosynthesis > acetyl-CoA carboxylation > polymeric acetyl-CoA carboxylase complex > carboxyltransferase subunit alpha

Organism: Musa acuminata
Source: MapMan bin assignment (PLAZA 5.0)

Genes assigned to this bin (2):
- Ma03_g14660
- Ma04_g11680

Identifier: 5.1.3.2.1
Parent bin: Lipid metabolism > fatty acid biosynthesis > acetyl-CoA carboxylation > polymeric acetyl-CoA carboxylase complex
